EMBL GEMs Roseivivax isoporae LMG 25204: Murein Biosynthesis
Organism: Roseivivax isoporae LMG 25204
11 reactions and 10 genes.
The model file names no subsystems; reactions are grouped by the subsystem or pathway that their identifiers have in BiGG, VMH, KEGG or MetaCyc, so a group may be only a fragment of its pathway.

1. Murein D,D-carboxypeptidase (murein5p3p) (periplasm), EC 3.4.16.4
   H2O + Two linked disacharide pentapeptide and tripeptide murein units (uncrosslinked, middle of chain) → D-Alanine + Two linked disacharide tetrapeptide and tripeptide murein units (uncrosslinked, middle of chain)  (periplasm)
   Genes: WP_043768010.1 or WP_043772001.1 or WP_084615268.1

2. Murein polymerizing transglycosylase
   2 Undecaprenyl-diphospho-N-acetylmuramoyl-(N-acetylglucosamine)-L-ala-D-glu-meso-2,6-diaminopimeloyl-D-ala-D-ala [cytosol] → 2 H+ [cytosol] + 2 Undecaprenyl diphosphate [cytosol] + Two linked disacharide pentapeptide murein units (uncrosslinked, middle of chain) [periplasm]
   Genes: WP_043769626.1 or WP_043772912.1 or WP_043774798.1 or WP_084615507.1 or (WP_084615507.1 and WP_084615534.1)

3. Murein crosslinking transpeptidase 1A:(A2pm->D-ala) (periplasm)
   Two linked disacharide pentapeptide murein units (uncrosslinked, middle of chain) → D-Alanine + Two disacharide linked murein units, pentapeptide crosslinked tetrapeptide (A2pm->D-ala) (middle of chain)  (periplasm)
   Genes: WP_043766205.1

4. Murein D,D-carboxypeptidase (murein5px4p) (periplasm), EC 3.4.16.4
   H2O + Two disacharide linked murein units, pentapeptide crosslinked tetrapeptide (A2pm->D-ala) (middle of chain) → D-Alanine + Two disacharide linked murein units, tetrapeptide corsslinked tetrapeptide (A2pm->D-ala) (middle of chain)  (periplasm)
   Genes: WP_043768010.1 or WP_043772001.1 or WP_084615268.1

5. Murein crosslinking transpeptidase 1B:(A2pm->A2pm) (periplasm)
   Two linked disacharide pentapeptide murein units (uncrosslinked, middle of chain) → D-Alanyl-D-alanine + Two disacharide linked murein units, pentapeptide corsslinked tripeptide (A2pm->A2pm) (middle of chain)  (periplasm)
   Genes: WP_043766205.1

6. Murein L,D-carboxypeptidase (murein5px3p) (periplasm), EC 3.4.17.13
   H2O + Two disacharide linked murein units, pentapeptide corsslinked tripeptide (A2pm->A2pm) (middle of chain) → D-Alanyl-D-alanine + Two disacharide linked murein units, tripeptide crosslinked tripeptide (A2pm->A2pm) (middle of chain)  (periplasm)

7. Murein D,D-carboxypeptidase (murein5p5p) (periplasm), EC 3.4.16.4
   H2O + Two linked disacharide pentapeptide murein units (uncrosslinked, middle of chain) → D-Alanine + Two linked disacharide pentapeptide and tetrapeptide murein units (uncrosslinked, middle of chain)  (periplasm)
   Genes: WP_043768010.1 or WP_043772001.1 or WP_084615268.1

8. Murein D,D-carboxypeptidase (murein5p4p) (periplasm), EC 3.4.16.4
   H2O + Two linked disacharide pentapeptide and tetrapeptide murein units (uncrosslinked, middle of chain) → D-Alanine + Two linked disacharide tetrapeptide murein units (uncrosslinked, middle of chain)  (periplasm)
   Genes: WP_043768010.1 or WP_043772001.1 or WP_084615268.1

9. Murein polymerizing transglycosylase 2 (three linked units)
   Undecaprenyl-diphospho-N-acetylmuramoyl-(N-acetylglucosamine)-L-ala-D-glu-meso-2,6-diaminopimeloyl-D-ala-D-ala [cytosol] + Two linked disacharide pentapeptide murein units (uncrosslinked, middle of chain) [periplasm] → H+ [cytosol] + Undecaprenyl diphosphate [cytosol] + Three linked disacharide pentapeptide murein units (uncrosslinked, middle of chain) [periplasm]
   Genes: WP_084615219.1 or WP_084615507.1 or (WP_084615507.1 and WP_084615534.1)

10. Murein crosslinking transpeptidase 1A:(A2pm->D-ala) (periplasm)
   Three linked disacharide pentapeptide murein units (uncrosslinked, middle of chain) → 2 D-Alanine + Three disacharide linked murein units (pentapeptide crosslinked tetrapeptide (A2pm->D-ala) tetrapeptide corsslinked tetrapeptide (A2pm->D-ala)) (middle of chain)  (periplasm)
   Genes: WP_043766205.1

11. Murein D,D-carboxypeptidase (murein5px4px4p) (periplasm), EC 3.4.16.4
   H2O + Three disacharide linked murein units (pentapeptide crosslinked tetrapeptide (A2pm->D-ala) tetrapeptide corsslinked tetrapeptide (A2pm->D-ala)) (middle of chain) → D-Alanine + Three disacharide linked murein units (tetrapeptide crosslinked tetrapeptide (A2pm->D-ala) & tetrapeptide corsslinked tetrapeptide (A2pm->D-ala)) (middle of chain)  (periplasm)
   Genes: WP_043768010.1 or WP_043772001.1 or WP_084615268.1

Genes: WP_043766205.1, WP_043768010.1, WP_043772001.1, WP_084615268.1, WP_043769626.1, WP_043772912.1, WP_043774798.1, WP_084615507.1, WP_084615534.1, WP_084615219.1